# Glycolysis / Gluconeogenesis - Aeromonas hydrophila MX16A
KEGG pathway aaj00010
Organism: Aeromonas hydrophila MX16A (Prokaryotes > Bacteria > other Gammaproteobacteria > Aeromonas)
The steps and any description are KEGG's general ones. This genome's genes are matched to them by orthology.
Class: Metabolism > Carbohydrate metabolism

[Glycolysis (Embden-Meyerhof pathway), glucose => pyruvate (module M00001, complete in this genome)]
Step 1: alpha-D-Glucose => alpha-D-Glucose 6-phosphate. ATP + alpha-D-Glucose <=> ADP + alpha-D-Glucose 6-phosphate (R01786, EC 2.7.1.2). Catalysed by glucokinase: BOQ57_06575. Alternatively: Polyphosphate + alpha-D-Glucose <=> Polyphosphate + alpha-D-Glucose 6-phosphate (R02189, EC 2.7.1.63). Catalysed by polyphosphate glucokinase: BOQ57_04540.
Step 2: alpha-D-Glucose 6-phosphate <=> D-Fructose 6-phosphate (R13199, EC 5.3.1.9). Catalysed by glucose-6-phosphate isomerase, archaeal: BOQ57_10540.
Step 3: D-Fructose 6-phosphate => D-Fructose 1,6-bisphosphate. ATP + D-Fructose 6-phosphate <=> ADP + D-Fructose 1,6-bisphosphate (R00756, EC 2.7.1.11). Catalysed by 6-phosphofructokinase 1: BOQ57_10350.
Step 4: D-Fructose 1,6-bisphosphate <=> Glycerone phosphate + D-Glyceraldehyde 3-phosphate (R01068, EC 4.1.2.13). Catalysed by fructose-bisphosphate aldolase, class II: BOQ57_03870.
Step 5: Glycerone phosphate <=> D-Glyceraldehyde 3-phosphate. D-Glyceraldehyde 3-phosphate <=> Glycerone phosphate (R01015, EC 5.3.1.1). Catalysed by triosephosphate isomerase (TIM): BOQ57_10355, BOQ57_16940.
Step 6: D-Glyceraldehyde 3-phosphate <=> 3-Phospho-D-glyceroyl phosphate. D-Glyceraldehyde 3-phosphate + Orthophosphate + NAD+ <=> 3-Phospho-D-glyceroyl phosphate + NADH + H+ (R01061, EC 1.2.1.12). Catalysed by glyceraldehyde 3-phosphate dehydrogenase (phosphorylating): BOQ57_17215, BOQ57_18880.
Step 7: 3-Phospho-D-glyceroyl phosphate <=> 3-Phospho-D-glycerate. ATP + 3-Phospho-D-glycerate <=> ADP + 3-Phospho-D-glyceroyl phosphate (R01512, EC 2.7.2.3). Catalysed by phosphoglycerate kinase: BOQ57_03865.
Step 8: 3-Phospho-D-glycerate <=> 2-Phospho-D-glycerate. 2-Phospho-D-glycerate <=> 3-Phospho-D-glycerate (R01518, EC 5.4.2.12). Catalysed by 2,3-bisphosphoglycerate-independent phosphoglycerate mutase: BOQ57_01360.
Step 9: 2-Phospho-D-glycerate <=> Phosphoenolpyruvate. 2-Phospho-D-glycerate <=> Phosphoenolpyruvate + H2O (R00658, EC 4.2.1.11). Catalysed by enolase 1/2/3: BOQ57_04065.
Step 10: Phosphoenolpyruvate => Pyruvate. ATP + Pyruvate <=> ADP + Phosphoenolpyruvate (R00200, EC 2.7.1.40). Catalysed by pyruvate kinase: BOQ57_06565, BOQ57_15645.

[Gluconeogenesis, oxaloacetate => fructose-6P (module M00003, complete in this genome)]
Step 1: Oxaloacetate => Phosphoenolpyruvate. ATP + Oxaloacetate <=> ADP + Phosphoenolpyruvate + CO2 (R00341, EC 4.1.1.49). Catalysed by phosphoenolpyruvate carboxykinase (ATP): BOQ57_02735.
Step 2: Phosphoenolpyruvate <=> 2-Phospho-D-glycerate. Reaction R00658 (BOQ57_04065), as in step 9 of module M00001.
Step 3: 2-Phospho-D-glycerate <=> 3-Phospho-D-glycerate. Reaction R01518 (BOQ57_01360), as in step 8 of module M00001.
Step 4: 3-Phospho-D-glycerate <=> 3-Phospho-D-glyceroyl phosphate. Reaction R01512 (BOQ57_03865), as in step 7 of module M00001.
Step 5: 3-Phospho-D-glyceroyl phosphate <=> D-Glyceraldehyde 3-phosphate. Reaction R01061 (BOQ57_17215, BOQ57_18880), as in step 6 of module M00001.
Step 6: D-Glyceraldehyde 3-phosphate <=> Glycerone phosphate. Reaction R01015 (BOQ57_10355, BOQ57_16940), as in step 5 of module M00001.
Step 7: Glycerone phosphate + D-Glyceraldehyde 3-phosphate <=> D-Fructose 1,6-bisphosphate. Reaction R01068 (BOQ57_03870), as in step 4 of module M00001.
Step 8: D-Fructose 1,6-bisphosphate => D-Fructose 6-phosphate. D-Fructose 1,6-bisphosphate + H2O <=> D-Fructose 6-phosphate + Orthophosphate (R00762, EC 3.1.3.11). Catalysed by fructose-1,6-bisphosphatase II: BOQ57_02240; fructose-1,6-bisphosphatase I: BOQ57_12480.

[Pyruvate oxidation, pyruvate => acetyl-CoA (module M00307, complete in this genome)]
Step 1: Pyruvate + Thiamin diphosphate => 2-(alpha-Hydroxyethyl)thiamine diphosphate. Pyruvate + Thiamin diphosphate <=> 2-(alpha-Hydroxyethyl)thiamine diphosphate + CO2 (R00014, EC 1.2.4.1). Catalysed by pyruvate dehydrogenase E1 component: BOQ57_20160.
Step 2: 2-(alpha-Hydroxyethyl)thiamine diphosphate + Enzyme N6-(lipoyl)lysine <=> [Dihydrolipoyllysine-residue acetyltransferase] S-acetyldihydrolipoyllysine + Thiamin diphosphate (R03270, EC 1.2.4.1). Catalysed by pyruvate dehydrogenase E1 component: BOQ57_20160.
Step 3: [Dihydrolipoyllysine-residue acetyltransferase] S-acetyldihydrolipoyllysine <=> Acetyl-CoA + Enzyme N6-(dihydrolipoyl)lysine. Acetyl-CoA + Enzyme N6-(dihydrolipoyl)lysine <=> CoA + [Dihydrolipoyllysine-residue acetyltransferase] S-acetyldihydrolipoyllysine (R02569, EC 2.3.1.12). Catalysed by pyruvate dehydrogenase E2 component (dihydrolipoyllysine-residue acetyltransferase): aceF (BOQ57_20155).
* Alternative to steps 1-3: Pyruvate => Acetyl-CoA. Pyruvate + CoA + NAD+ <=> Acetyl-CoA + CO2 + NADH + H+ (R00209, EC 1.2.1.104). Catalysed by pyruvate dehydrogenase E1 component: BOQ57_20160; dihydrolipoyl dehydrogenase: BOQ57_20150; pyruvate dehydrogenase E2 component (dihydrolipoyllysine-residue acetyltransferase): aceF. Alternatively: 2 Reduced ferredoxin + Acetyl-CoA + CO2 + 2 H+ <=> 2 Oxidized ferredoxin + Pyruvate + CoA (R01196, EC 1.2.7.1). Catalysed by pyruvate-ferredoxin/flavodoxin oxidoreductase: BOQ57_07235, BOQ57_16275. Alternatively: Pyruvate + CoA + Oxidized flavodoxin <=> Acetyl-CoA + CO2 + Reduced flavodoxin (R10866, EC 1.2.8.1). Catalysed by pyruvate-ferredoxin/flavodoxin oxidoreductase: BOQ57_07235, BOQ57_16275.
Step 4: Enzyme N6-(dihydrolipoyl)lysine <=> Enzyme N6-(lipoyl)lysine. Enzyme N6-(dihydrolipoyl)lysine + NAD+ <=> Enzyme N6-(lipoyl)lysine + NADH + H+ (R07618, EC 1.8.1.4). Catalysed by dihydrolipoyl dehydrogenase: BOQ57_20150.

[Further reactions]
* alpha-D-Glucose <=> beta-D-Glucose (R01602, EC 5.1.3.3). Catalysed by aldose 1-epimerase: BOQ57_21375.
* beta-D-Glucose => beta-D-Glucose 6-phosphate. ATP + beta-D-Glucose <=> ADP + beta-D-Glucose 6-phosphate (R01600, EC 2.7.1.2). Catalysed by glucokinase: BOQ57_06575.
* beta-D-Glucose => beta-D-Glucose 6-phosphate. Polyphosphate + beta-D-Glucose <=> Polyphosphate + beta-D-Glucose 6-phosphate (R02187, EC 2.7.1.63). Catalysed by polyphosphate glucokinase: BOQ57_04540.
* alpha-D-Glucose 6-phosphate <=> beta-D-Glucose 6-phosphate (R02739, EC 5.1.3.15, 5.3.1.9). Catalysed by glucose-6-phosphate 1-epimerase: BOQ57_18885; glucose-6-phosphate isomerase, archaeal: BOQ57_10540.
* alpha-D-Glucose 6-phosphate <=> beta-D-Fructose 6-phosphate (R02740, EC 5.3.1.9). Catalysed by glucose-6-phosphate isomerase, archaeal: BOQ57_10540.
* Pyruvate <=> Phosphoenolpyruvate. ATP + Pyruvate + H2O <=> AMP + Phosphoenolpyruvate + Orthophosphate (R00199, EC 2.7.9.2). Catalysed by pyruvate, water dikinase: BOQ57_13790.
* Acetate => Acetyl-CoA. ATP + Acetate + CoA <=> AMP + Diphosphate + Acetyl-CoA (R00235, EC 6.2.1.1). Catalysed by acetyl-CoA synthetase: BOQ57_17120.
* Acetaldehyde <=> Acetate. Acetaldehyde + NADP+ + H2O <=> Acetate + NADPH + H+ (R00711, EC 1.2.1.-). Catalysed by aldehyde dehydrogenase: BOQ57_06060.
* Ethanol <=> Acetaldehyde. Ethanol + NAD+ <=> Acetaldehyde + NADH + H+ (R00754, EC 1.1.1.1). Catalysed by S-(hydroxymethyl)glutathione dehydrogenase / alcohol dehydrogenase: BOQ57_00940; acetaldehyde dehydrogenase / alcohol dehydrogenase: BOQ57_13400; alcohol dehydrogenase: BOQ57_07065.
* D-Glucose 1-phosphate <=> alpha-D-Glucose 6-phosphate (R00959, EC 5.4.2.2). Catalysed by phosphoglucomutase: BOQ57_07440.
* D-Glucose => alpha-D-Glucose 6-phosphate. Protein N(pi)-phospho-L-histidine + D-Glucose <=> Protein histidine + alpha-D-Glucose 6-phosphate (R02738, EC 2.7.1.199). Catalysed by sugar PTS system EIIA component: BOQ57_15585; glucose PTS system EIICB or EIICBA component: BOQ57_05670; maltose/glucose PTS system EIICB component: BOQ57_06975.
* Salicin => Salicin 6-phosphate. Protein N(pi)-phospho-L-histidine + Salicin <=> Protein histidine + Salicin 6-phosphate (R04394, EC 2.7.1.-). Catalysed by sugar PTS system EIIA component: BOQ57_15585.
* Salicin 6-phosphate => beta-D-Glucose 6-phosphate. Salicin 6-phosphate + H2O <=> Salicyl alcohol + beta-D-Glucose 6-phosphate (R05134, EC 3.2.1.86). Catalysed by 6-phospho-beta-glucosidase: BOQ57_12180.
* Arbutin => Arbutin 6-phosphate. Protein N(pi)-phospho-L-histidine + Arbutin <=> Protein histidine + Arbutin 6-phosphate (R05132, EC 2.7.1.-). Catalysed by sugar PTS system EIIA component: BOQ57_15585.
* Arbutin 6-phosphate => beta-D-Glucose 6-phosphate. Arbutin 6-phosphate + H2O <=> Hydroquinone + beta-D-Glucose 6-phosphate (R05133, EC 3.2.1.86). Catalysed by 6-phospho-beta-glucosidase: BOQ57_12180.

[Modules complete in this genome]
* Glycolysis, core module involving three-carbon compounds (M00002)
* Gluconeogenesis, oxaloacetate => fructose-6P (M00003)
* Glycolysis (Embden-Meyerhof pathway), glucose => pyruvate (M00001)
* Pyruvate oxidation, pyruvate => acetyl-CoA (M00307)
